# Alanine, aspartate and glutamate metabolism - Rhodocaloribacter litoris
KEGG pathway rlo00250
Organism: Rhodocaloribacter litoris (Prokaryotes > Bacteria > Rhodothermota > Rhodocaloribacter)
Derived from the reference map by orthology, which does not show that the pathway is active here.
Class: Metabolism > Amino acid metabolism

Reactions
Succinate semialdehyde => Succinate. Succinate semialdehyde + NAD+ + H2O <=> Succinate + NADH + H+ (R00713, EC 1.2.1.16). Catalysed by succinate-semialdehyde dehydrogenase / glutarate-semialdehyde dehydrogenase: GQ464_012080.
Succinate semialdehyde => Succinate. Succinate semialdehyde + NADP+ + H2O <=> Succinate + NADPH + H+ (R00714, EC 1.2.1.16, 1.2.1.79). Catalysed by succinate-semialdehyde dehydrogenase / glutarate-semialdehyde dehydrogenase: GQ464_012080.
L-Glutamate <=> Ammonia + 2-Oxoglutarate. L-Glutamate + NAD+ + H2O <=> 2-Oxoglutarate + Ammonia + NADH + H+ (R00243, EC 1.4.1.3). Catalysed by glutamate dehydrogenase (NAD(P)+): GQ464_008695, GQ464_012290.
L-Glutamate <=> Ammonia + 2-Oxoglutarate. L-Glutamate + NADP+ + H2O <=> 2-Oxoglutarate + Ammonia + NADPH + H+ (R00248, EC 1.4.1.13, 1.4.1.3). Catalysed by glutamate dehydrogenase (NAD(P)+): GQ464_008695, GQ464_012290; glutamate synthase (NADPH) small chain: GQ464_012050.
L-Glutamine + 2-Oxoglutarate => L-Glutamate. 2 L-Glutamate + NADP+ <=> L-Glutamine + 2-Oxoglutarate + NADPH + H+ (R00114, EC 1.4.1.13). Catalysed by glutamate synthase (NADPH) small chain: GQ464_012050.
L-Glutamate => L-Glutamine. ATP + L-Glutamate + Ammonia <=> ADP + Orthophosphate + L-Glutamine (R00253, EC 6.3.1.2). Catalysed by glutamine synthetase: GQ464_001320.
L-Glutamine => Ammonia + L-Glutamate. L-Glutamine + H2O <=> L-Glutamate + Ammonia (R00256, EC 3.5.1.2, 6.3.5.5). Catalysed by carbamoyl-phosphate synthase large subunit: carB (GQ464_012215); carbamoyl-phosphate synthase small subunit: carA (GQ464_012230); phosphoribosylformylglycinamidine synthase subunit PurQ / glutaminase: purQ (GQ464_011475).
L-Glutamine => Carbamoyl phosphate. 2 ATP + L-Glutamine + HCO3- + H2O <=> 2 ADP + Orthophosphate + L-Glutamate + Carbamoyl phosphate (R00575, EC 6.3.5.5). Catalysed by carbamoyl-phosphate synthase large subunit: carB; carbamoyl-phosphate synthase small subunit: carA.
L-Glutamine => D-Glucosamine 6-phosphate. L-Glutamine + D-Fructose 6-phosphate <=> L-Glutamate + D-Glucosamine 6-phosphate (R00768, EC 2.6.1.16). Catalysed by glutamine---fructose-6-phosphate transaminase (isomerizing): glmS (GQ464_013700).
L-Glutamine => 5-Phosphoribosylamine. 5-Phosphoribosylamine + Diphosphate + L-Glutamate <=> L-Glutamine + 5-Phospho-alpha-D-ribose 1-diphosphate + H2O (R01072, EC 2.4.2.14). Catalysed by amidophosphoribosyltransferase: purF (GQ464_006625).
(S)-1-Pyrroline-5-carboxylate <=> L-Glutamate. (S)-1-Pyrroline-5-carboxylate + NAD+ + 2 H2O <=> L-Glutamate + NADH + H+ (R00707, EC 1.2.1.88). Catalysed by 1-pyrroline-5-carboxylate dehydrogenase: pruA (GQ464_003250).
(S)-1-Pyrroline-5-carboxylate <=> L-Glutamate. (S)-1-Pyrroline-5-carboxylate + NADP+ + 2 H2O <=> L-Glutamate + NADPH + H+ (R00708, EC 1.2.1.88). Catalysed by 1-pyrroline-5-carboxylate dehydrogenase: pruA.
Pyruvate => L-Alanine. L-Alanine + NAD+ + H2O <=> Pyruvate + Ammonia + NADH + H+ (R00396, EC 1.4.1.1). Catalysed by alanine dehydrogenase: GQ464_012300.
L-Aspartate <=> Oxaloacetate. L-Aspartate + 2-Oxoglutarate <=> Oxaloacetate + L-Glutamate (R00355, EC 2.6.1.1). Catalysed by aspartate aminotransferase: GQ464_014190.
L-Aspartate => Oxaloacetate. L-Aspartate + H2O + Oxygen <=> Oxaloacetate + Ammonia + Hydrogen peroxide (R00357, EC 1.4.3.16). Catalysed by L-aspartate oxidase: nadB (GQ464_015375).
L-Asparagine => L-Aspartate. L-Asparagine + H2O <=> L-Aspartate + Ammonia (R00485, EC 3.5.1.1). Catalysed by L-asparaginase: GQ464_013410; L-asparaginase / beta-aspartyl-peptidase: GQ464_002780, GQ464_017080.
L-Aspartate <=> D-Aspartate (R00491, EC 5.1.1.13). Catalysed by aspartate racemase: GQ464_012395.
L-Aspartate <=> L-Asparagine. ATP + L-Aspartate + L-Glutamine + H2O <=> AMP + Diphosphate + L-Asparagine + L-Glutamate (R00578, EC 6.3.5.4). Catalysed by asparagine synthase (glutamine-hydrolysing): GQ464_001775, GQ464_004145, GQ464_004185.
L-Aspartate => N6-(1,2-Dicarboxyethyl)-AMP. GTP + IMP + L-Aspartate <=> GDP + Orthophosphate + N6-(1,2-Dicarboxyethyl)-AMP (R01135, EC 6.3.4.4). Catalysed by adenylosuccinate synthase: GQ464_016050.
N6-(1,2-Dicarboxyethyl)-AMP => Fumarate. N6-(1,2-Dicarboxyethyl)-AMP <=> Fumarate + AMP (R01083, EC 4.3.2.2). Catalysed by adenylosuccinate lyase: purB (GQ464_001305).
L-Aspartate => N-Carbamoyl-L-aspartate. Carbamoyl phosphate + L-Aspartate <=> Orthophosphate + N-Carbamoyl-L-aspartate (R01397, EC 2.1.3.2). Catalysed by aspartate carbamoyltransferase catalytic subunit: GQ464_005630.
L-Aspartate => N-(L-Arginino)succinate. ATP + L-Citrulline + L-Aspartate <=> AMP + Diphosphate + N-(L-Arginino)succinate (R01954, EC 6.3.4.5). Catalysed by argininosuccinate synthase: GQ464_013180.
N-(L-Arginino)succinate => Fumarate. N-(L-Arginino)succinate <=> Fumarate + L-Arginine (R01086, EC 4.3.2.1). Catalysed by argininosuccinate lyase: argH (GQ464_013145).

Compounds on the reference map, across all species
Ammonia; Pyruvate; L-Glutamate; 2-Oxoglutarate; Oxaloacetate; L-Alanine; Succinate; L-Aspartate; L-Glutamine; Fumarate; L-Asparagine; Citrate; Carbamoyl phosphate; Succinate semialdehyde; 4-Aminobutanoate; D-Glucosamine 6-phosphate; D-Aspartate; N-Carbamoyl-L-aspartate; 2-Oxoglutaramate; N-Acetyl-L-aspartate; 2-Oxosuccinamate; 5-Phosphoribosylamine; N-(L-Arginino)succinate; N6-(1,2-Dicarboxyethyl)-AMP; (S)-1-Pyrroline-5-carboxylate; N-Acetylaspartylglutamate; beta-Citryl-L-glutamate; N-Acetylaspartylglutamylglutamate

Related pathways
Glycolysis / Gluconeogenesis; Citrate cycle (TCA cycle); Arginine biosynthesis; Purine metabolism; Pyrimidine metabolism; Glycine, serine and threonine metabolism; Monobactam biosynthesis; Lysine biosynthesis; Arginine and proline metabolism; Histidine metabolism; beta-Alanine metabolism; Cyanoamino acid metabolism; D-Amino acid metabolism; Glutathione metabolism; Amino sugar and nucleotide sugar metabolism; Pyruvate metabolism; Glyoxylate and dicarboxylate metabolism; Butanoate metabolism; C5-Branched dibasic acid metabolism; Nicotinate and nicotinamide metabolism; Pantothenate and CoA biosynthesis; Porphyrin metabolism; Nitrogen metabolism
